phosphatidylcholine biosynthesis I in Fucus serratus
Subsystem of 16bestgem Fucus serratus MALE, a genome-scale metabolic model of Fucus serratus. It holds 3 reactions and 9 genes.

1. ATP:choline phosphotransferase
   choline + ATP -> H+ + phosphocholine + ADP  (cytosol)
   Genes: (F_serratus_M_contig669_17699_1) or (F_serratus_M_contig3286_10561_1 and F_serratus_M_contig80_19360_1) or (F_serratus_M_contig632_17189_1)

2. CTP:choline-phosphate cytidylyltransferase
   CTP + phosphocholine + H+ -> CDP-choline + diphosphate  (cytosol)
   Genes: F_serratus_M_contig195_5668_1

3. diacylglycerol cholinephosphotransferase
   a 1,2-diacyl-sn-glycerol + CDP-choline <-> a phosphatidylcholine + CMP + H+  (cytosol)
   Genes: (F_serratus_M_contig1490_3376_1) or (F_serratus_M_contig924_20640_1) or (F_serratus_M_contig3553_11390_1) or (F_serratus_M_contig720_18437_1)